A KEGG organism pathway
Organism: Caulobacter inopinatus (Prokaryotes > Bacteria > Alphaproteobacteria > Caulobacter)
The steps and any description are KEGG's general ones. This genome's genes are matched to them by orthology.
Only part of this genome's gene assignments is listed here.

## Reaction sequence 1 (genes listed for only part of it)
1. Acetyl-CoA + Oxaloacetate <=> Citrate. Citrate + CoA <=> Acetyl-CoA + H2O + Oxaloacetate (R00351, EC 2.3.3.1). Catalysed by citrate synthase: gltA (ABOZ73_19050).
2. Citrate <=> Isocitrate. Reaction R01325 then R01900 or R01324.
3. Isocitrate => 2-Oxoglutarate. Reaction R01899 then R00268 or R00267 or R00709.
4. 2-Oxoglutarate + Enzyme N6-(lipoyl)lysine => [Dihydrolipoyllysine-residue succinyltransferase] S-succinyldihydrolipoyllysine. Reaction R00621 then R03316 or R01700.
5. [Dihydrolipoyllysine-residue succinyltransferase] S-succinyldihydrolipoyllysine <=> Succinyl-CoA + Enzyme N6-(dihydrolipoyl)lysine. Succinyl-CoA + Enzyme N6-(dihydrolipoyl)lysine <=> CoA + [Dihydrolipoyllysine-residue succinyltransferase] S-succinyldihydrolipoyllysine (R02570, EC 2.3.1.61). Catalysed by 2-oxoglutarate dehydrogenase E2 component (dihydrolipoamide succinyltransferase): odhB (ABOZ73_12450).
6. Enzyme N6-(dihydrolipoyl)lysine <=> Enzyme N6-(lipoyl)lysine. Enzyme N6-(dihydrolipoyl)lysine + NAD+ <=> Enzyme N6-(lipoyl)lysine + NADH + H+ (R07618, EC 1.8.1.4). Catalysed by dihydrolipoyl dehydrogenase: lpdA (ABOZ73_12460), lpdA (ABOZ73_19140).
7. Succinyl-CoA <=> Succinate. ATP + Succinate + CoA <=> ADP + Orthophosphate + Succinyl-CoA (R00405, EC 6.2.1.5). Catalysed by succinyl-CoA synthetase alpha subunit: sucD (ABOZ73_12435); succinyl-CoA synthetase beta subunit: sucC (ABOZ73_12430).
8. Succinate <=> Fumarate. Quinone + Succinate <=> Hydroquinone + Fumarate (R02164, EC 1.3.5.1). Catalysed by succinate dehydrogenase flavoprotein subunit: sdhA (ABOZ73_09435).
9. Fumarate <=> (S)-Malate. (S)-Malate <=> Fumarate + H2O (R01082, EC 4.2.1.2). Catalysed by fumarate hydratase, class II: fumC (ABOZ73_14625).
10. (S)-Malate <=> Oxaloacetate. (S)-Malate + NAD+ <=> Oxaloacetate + NADH + H+ (R00342, EC 1.1.1.37). Catalysed by malate dehydrogenase: mdh (ABOZ73_05485).

## Further reactions
- Pyruvate + Thiamin diphosphate => 2-(alpha-Hydroxyethyl)thiamine diphosphate. Pyruvate + Thiamin diphosphate <=> 2-(alpha-Hydroxyethyl)thiamine diphosphate + CO2 (R00014, EC 1.2.4.1). Catalysed by pyruvate dehydrogenase E1 component subunit alpha: pdhA (ABOZ73_19125).
- 2-(alpha-Hydroxyethyl)thiamine diphosphate + Enzyme N6-(lipoyl)lysine <=> [Dihydrolipoyllysine-residue acetyltransferase] S-acetyldihydrolipoyllysine + Thiamin diphosphate (R03270, EC 1.2.4.1). Catalysed by pyruvate dehydrogenase E1 component subunit alpha: pdhA.

Name of this pathway: Citrate cycle (TCA cycle) - Caulobacter inopinatus
KEGG pathway ciw00020
Class: Metabolism > Carbohydrate metabolism

## Modules complete in this genome
- Citrate cycle, first carbon oxidation, oxaloacetate => 2-oxoglutarate (M00010)
